Glycerophospholipid metabolism - Streptomyces coelicolor
KEGG pathway sco00564
Organism: Streptomyces coelicolor (Prokaryotes > Bacteria > Actinomycetota > Streptomyces)
Derived from the reference map by orthology, which does not show that the pathway is active here.
Class: Metabolism > Lipid metabolism

## Phosphatidylethanolamine (PE) biosynthesis, PA => PS => PE (module M00093, complete in this genome)
(1) Phosphatidate => CDP-diacylglycerol. CTP + Phosphatidate <=> Diphosphate + CDP-diacylglycerol (R01799, EC 2.7.7.41). Catalysed by phosphatidate cytidylyltransferase: SC6A9.39c (SCO5628).
(2) CDP-diacylglycerol => Phosphatidylserine. CDP-diacylglycerol + L-Serine <=> CMP + Phosphatidylserine (R01800, EC 2.7.8.8). Catalysed by CDP-diacylglycerol---serine O-phosphatidyltransferase: SC9C7.03c (SCO6467).
(3) Phosphatidylserine => Phosphatidylethanolamine. Phosphatidylserine <=> Phosphatidylethanolamine + CO2 (R02055, EC 4.1.1.65). Catalysed by phosphatidylserine decarboxylase: SC9C7.04c (SCO6468).

## Further reactions
- Phosphatidylcholine => Choline phosphate + 1,2-Diacyl-sn-glycerol. Phosphatidylcholine + H2O <=> 1,2-Diacyl-sn-glycerol + Choline phosphate (R01312, EC 3.1.4.3). Catalysed by phospholipase C: SC6G3.07 (SCO6691).
- sn-Glycero-3-phosphocholine => sn-Glycerol 3-phosphate + Choline. sn-Glycero-3-phosphocholine + H2O <=> Choline + sn-Glycerol 3-phosphate (R01030, EC 3.1.4.46). Catalysed by glycerophosphoryl diester phosphodiesterase: 2SCG4.06 (SCO1090), SC6D7.20c (SCO1419), SCL24.01c (SCO1565), SC3C9.03 (SCO1968), SCBAC25E3.13c (SCO3976), SC6A9.06 (SCO5661), SC5F1.04c (SCO7550).
- sn-Glycerol 3-phosphate <=> Glycerone phosphate. sn-Glycerol 3-phosphate + NAD+ <=> Glycerone phosphate + NADH + H+ (R00842, EC 1.1.1.94). Catalysed by glycerol-3-phosphate dehydrogenase (NAD(P)+): SC7A1.03 (SCO5559).
- 1-Acyl-sn-glycerol 3-phosphate => Phosphatidate. Phosphatidate + CoA <=> 1-Acyl-sn-glycerol 3-phosphate + Acyl-CoA (R02241, EC 2.3.1.51). Catalysed by 1-acyl-sn-glycerol-3-phosphate acyltransferase: 2SCG1.03 (SCO1228), SCL24.02 (SCO1566), 2SCI34.12c (SCO1759), SC6E10.16c (SCO2122).
- Glycerone phosphate => sn-Glycerol 1-phosphate. sn-Glycerol 1-phosphate + NAD+ <=> Glycerone phosphate + NADH + H+ (R05679, EC 1.1.1.261). Catalysed by glycerol-1-phosphate dehydrogenase [NAD(P)+]: SCC88.09c (SCO2598), SC6A5.03 (SCO6754).
- Glycerone phosphate => sn-Glycerol 1-phosphate. sn-Glycerol 1-phosphate + NADP+ <=> Glycerone phosphate + NADPH + H+ (R05680, EC 1.1.1.261). Catalysed by glycerol-1-phosphate dehydrogenase [NAD(P)+]: SCC88.09c, SC6A5.03.
- sn-Glycerol 3-phosphate <=> Glycerone phosphate. sn-Glycerol 3-phosphate + NADP+ <=> Glycerone phosphate + NADPH + H+ (R00844, EC 1.1.1.94). Catalysed by glycerol-3-phosphate dehydrogenase (NAD(P)+): SC7A1.03.
- sn-Glycerol 3-phosphate <=> Glycerone phosphate. sn-Glycerol 3-phosphate + FAD <=> Glycerone phosphate + FADH2 (R00848, EC 1.1.5.3). Catalysed by glycerol-3-phosphate dehydrogenase: SCF91.30 (SCO0670), SCI52.03 (SCO1661), SCD63.06 (SCO4774), SC8F11.31 (SCO7005).
- Phosphatidylethanolamine => Ethanolamine phosphate + 1,2-Diacyl-sn-glycerol. Phosphatidylethanolamine + H2O <=> 1,2-Diacyl-sn-glycerol + Ethanolamine phosphate (R02052, EC 3.1.4.3). Catalysed by phospholipase C: SC6G3.07.
- sn-Glycero-3-phosphoethanolamine => Ethanolamine + sn-Glycerol 3-phosphate. sn-Glycero-3-phosphoethanolamine + H2O <=> Ethanolamine + sn-Glycerol 3-phosphate (R01470, EC 3.1.4.46). Catalysed by glycerophosphoryl diester phosphodiesterase: 2SCG4.06, SC6D7.20c, SCL24.01c, SC3C9.03, SCBAC25E3.13c, SC6A9.06, SC5F1.04c.
- CDP-diacylglycerol => Phosphatidylglycerophosphate. CDP-diacylglycerol + sn-Glycerol 3-phosphate <=> CMP + Phosphatidylglycerophosphate (R01801, EC 2.7.8.5). Catalysed by CDP-diacylglycerol---glycerol-3-phosphate 3-phosphatidyltransferase: pgsA (SCO5753).
- Phosphatidylglycerol => 1,2-Diacyl-sn-glycerol + 1,2-Diacyl-sn-glycerol. Phosphatidylglycerol + H2O <=> 1,2-Diacyl-sn-glycerol + sn-Glycerol 3-phosphate (R02027, EC 3.1.4.3). Catalysed by phospholipase C: SC6G3.07.
- CDP-diacylglycerol + Phosphatidylglycerol => Cardiolipin. Phosphatidylglycerol + CDP-diacylglycerol <=> Cardiolipin + CMP (R02030, EC 2.7.8.41). Catalysed by cardiolipin synthase (CMP-forming): SC1A8A.09c (SCO1389).
- Phosphatidylglycerol => Cardiolipin. 2 Phosphatidylglycerol <=> Cardiolipin + Glycerol (R07390, EC 2.7.8.-). Catalysed by cardiolipin synthase A/B: SC3A4.07c (SCO7081).

## Modules complete in this genome
- Phosphatidylethanolamine (PE) biosynthesis, PA => PS => PE (M00093)
